Organism: Deferribacteraceae bacterium V6Fe1, genome GCA_022813675.1 (Deferribacterota); 5 of 9 orthologous groups of one pathway present.

- FolE2, GTP cyclohydrolase II (COG1469; EC 3.5.4.16): DSN97_02505 (UOD35230.1, 264 aa)
- NIF3, GTP cyclohydrolase II (COG0327; EC 3.5.4.16): DSN97_00270 (UOD34808.1, 367 aa)
- FolK, 7,8-dihydro-6-hydroxymethylpterin-pyrophosphokinase (COG0801; EC 2.7.6.3): DSN97_00555 (UOD34859.1, 166 aa)
- FolP, Dihydropteroate synthase (COG0294; EC 2.5.1.15): DSN97_07415 (UOD35897.1, 396 aa)
- FolC, Folylpolyglutamate synthase/Dihydrofolate synthase (COG0285; EC 6.3.2.12;EC 6.3.2.17): DSN97_08015 (UOD34102.1, 378 aa)
Not found in this genome: FolE (COG0302), PhoA (COG1785), FolB (COG1539), FolA (COG0262)

Pathway or system: Folate biosynthesis.
